MapMan bin: Protein modification > phosphorylation > TKL kinase superfamily > CrlRLK1 kinase
Species: Arabidopsis thaliana
Database: MapMan bin assignment (Mercator4 X4, Ensembl Plants 39)
Identifier: 18.8.1.16
Parent bin: Protein modification > phosphorylation > TKL kinase superfamily

Genes assigned to this bin (12):
- AT5G39020 (Malectin/receptor-like protein kinase family protein)
- ANX1 (Malectin/receptor-like protein kinase family protein)
- AT5G39000 (Malectin/receptor-like protein kinase family protein)
- AT5G61350 (Protein kinase superfamily protein)
- AT4G39110 (Malectin/receptor-like protein kinase family protein)
- ANX2 (Malectin/receptor-like protein kinase family protein)
- AT5G39030 (Protein kinase superfamily protein)
- AT2G39360 (Protein kinase superfamily protein)
- AT5G59700 (Protein kinase superfamily protein)
- AT5G38990 (Malectin/receptor-like protein kinase family protein)
- AT2G21480 (Malectin/receptor-like protein kinase family protein)
- AT2G23200 (Protein kinase superfamily protein)
